Organism: Schrenkiella parvula
Source: MapMan bin assignment (PLAZA 5.0)

Genes assigned to this bin (10):
Sp2g29780 Sp2g26740 Sp4g02050 Sp6g34270 Sp5g11710 Sp1g09660 Sp7g31690 Sp2g03650 Sp5g33410 Sp7g35860

MapMan bin: Protein modification > phosphorylation > CAMK protein kinase superfamily > SNF1-related protein kinase (SnRK2)
Identifier: 18.4.5.2
Parent bin: Protein modification > phosphorylation > CAMK protein kinase superfamily
